# OSBPL11
Organism: Homo sapiens
Evidence: text mining, prediction, high-throughput screens or automatic expansion of pathway diagrams; not curated as such by hand
Identifier: Q9BXB4
Protein name: Oxysterol-binding protein-related protein 11

Text-mined or predicted regulation:
CDK1 (Cyclin-dependent kinase 1) acts on OSBPL11 [NetworKIN; PMID 17570479]
E2F4 (Transcription factor E2F4) regulates transcription of OSBPL11 [HTRIdb, PAZAR, DoRothEA confidence D; PMID 17531812]
Transcription factors without a cited paper, each regulates transcription of OSBPL11: CEBPA, ETS1, FOS, FOXA1, GATA2, GATA3, HNF4A, MITF, STAT1, TFAP2C [PAZAR, DoRothEA confidence D]; CTCF [ARACNe-GTEx, PAZAR, DoRothEA confidence D]; SPI1 [ENCODE-proximal, PAZAR, DoRothEA confidence D]; YY1 [ENCODE-proximal]
Phosphorylation at Ser181 by CDK1 [KEA; PMID 17570479]